Organism: Solanum tuberosum
Source: MapMan bin assignment (Mercator4 v7, UniTato)

Genes assigned to this bin (1):
- Soltu.DM.08G011730

MapMan bin: 26 > 1 > 3 > 1 > 2
Identifier: 26.1.3.1.2
Parent bin: External stimuli response > light > UV-B light > UVR8-mediated photoperception
